# Monobactam biosynthesis - Niabella defluvii
KEGG pathway ndf00261
Organism: Niabella defluvii (Prokaryotes > Bacteria > Bacteroidota > Niabella)
Projected from a reference pathway through KEGG orthologs, so not all of it need apply to this organism.
Only part of this genome's gene assignments is listed here.
Class: Metabolism > Biosynthesis of other secondary metabolites

Monobactams are beta-lactam antibiotics containing a monocyclic beta-lactam nucleus, which is structurally different from penicillin and cephalosporin core structures with another fused ring. This diagram shows biosynthesis of nocardicin A, a naturally occurring monobactam, via the pentapeptide formed by condensation of L-4-hydroxyphenylglycine (L-pHPG), L-arginine and L-serine. Other naturally occurring monobactams are also shown but the biosynthetic pathway is not yet fully characterized. Sulfazecin and other 3-aminomonobactamic acid derivatives are derived from serine or threonine, and tabtoxinine-beta-lactam is a phytotoxin. Aztreonam, a synthetic monobactam originally isolated as SQ 26,180 from Chromobacterium violaceum, is the first clinically used monobactam.

Reactions:
- L-Aspartate => 4-Phospho-L-aspartate. ATP + L-Aspartate <=> ADP + 4-Phospho-L-aspartate (R00480, EC 2.7.2.4). Catalysed by aspartate kinase: KRR40_06530.
